MapMan bin: Redox homeostasis > ascorbate-based redox regulation > monodehydroascorbate reductase (MDAR)
Species: Panicum hallii
Database: MapMan bin assignment (PLAZA 5.0)
Identifier: 10.5.2
Parent bin: Redox homeostasis > ascorbate-based redox regulation

Genes assigned to this bin (6):
- Pahal.1G365500
- Pahal.2G130600
- Pahal.6G301400
- Pahal.1G365600
- Pahal.1G365700
- Pahal.6G032800
